Organism: Amborella trichopoda. Proteins placed by automatic annotation (unreviewed entries).

Sub-pathway: S-adenosylmethioninamine from S-adenosyl-L-methionine
Step 1 of 1: adenosylmethionine decarboxylase (EC 4.1.1.50). Genes: AMTR_s00039p00161270 (U5D074), AMTR_s00011p00266060 (W1NG83), AMTR_s00019p00109640 (W1PB32), AMTR_s00025p00139140 (W1PX66)
  S-adenosyl-L-methionine + H(+) = S-adenosyl 3-(methylsulfanyl)propylamine + CO2 [RHEA:15981]

Not placed at a step:
Other members. Genes: AMTR_s00322p00011170 (U5D919)

Pathway: S-adenosylmethioninamine biosynthesis (amine and polyamine biosynthesis) in Amborella trichopoda.
